Mycobacteroides abscessus subsp. bolletii GD91

Carbohydrate-active enzymes of this genome, by CAZy family (locus or protein name [GenBank protein]).
Taxonomy ID: 319705
Lineage: cellular organisms; Bacteria; Bacillati; Actinomycetota; Actinomycetes; Mycobacteriales; Mycobacteriaceae; Mycobacteroides; Mycobacteroides abscessus
Glycoside Hydrolases (GH) in 35 proteins; GlycosylTransferases (GT) in 50 proteins; Carbohydrate Esterases (CE) in 16 proteins; Carbohydrate-Binding Modules (CBM) in 5 proteins

GH1 (1): I3U44_16485 [QSM87443.1]
GH3 (1): I3U44_24365 [QSM91965.1]
GH6 (1): I3U44_25955 [QSM89110.1]
GH13 (2): I3U44_07050 [QSM90425.1]; I3U44_08185 [QSM90622.1]
GH15 (2): I3U44_08610 [QSM90697.1]; I3U44_02795 (OtsB) [QSM91534.1]
GH16 (2): I3U44_09485 [QSM91666.1]; I3U44_25765 [QSM89080.1]
GH19 (5): I3U44_18515 [QSM87793.1]; I3U44_21940 [QSM91917.1]; I3U44_07755 [QSM91634.1]; I3U44_00490 [QSM89278.1]; I3U44_05575 [QSM90167.1]
GH27 (1): I3U44_23485 [QSM88677.1]
GH38 (1): I3U44_23075 [QSM88601.1]
GH57 (1): I3U44_17760 [QSM87662.1]
GH63 (1): I3U44_26230 [QSM89160.1]
GH76 (1): I3U44_23240 [QSM88633.1]
GH183 (3): I3U44_18225 [QSM87747.1]; I3U44_01650 [QSM91507.1]; I3U44_00085 [QSM89209.1]
GH184 (1): I3U44_01800 [QSM89511.1]
GHnc (10): I3U44_22335 [QSM88465.1]; I3U44_04185 [QSM89928.1]; I3U44_26070 [QSM89132.1]; I3U44_24185 [QSM88798.1]; I3U44_25975 [QSM89113.1]; I3U44_06545 [QSM90336.1]; I3U44_08380 [QSM90654.1]; I3U44_24245 [QSM88809.1]; I3U44_07270 [QSM90463.1]; I3U44_05485 [QSM91585.1]
GT1 (7): I3U44_22500 [QSM88495.1]; I3U44_22460 [QSM88488.1]; I3U44_15850 [QSM87335.1]; I3U44_22475 [QSM88491.1]; I3U44_25530 [QSM89039.1]; I3U44_25535 [QSM89040.1]; I3U44_25490 [QSM89033.1]
GT2 (9): I3U44_20510 (MftF) [QSM88158.1]; I3U44_11025 [QSM91118.1]; I3U44_07885 (fragment) [QSM90575.1]; I3U44_04315 [QSM89950.1]; I3U44_00890 [QSM89353.1]; I3U44_07875 [QSM90573.1]; I3U44_02430 [QSM89620.1]; I3U44_19435 [QSM91873.1]; I3U44_01045 [QSM89382.1]
GT4 (11): I3U44_22220 (MshA) [QSM88446.1]; I3U44_17765 [QSM87663.1]; I3U44_15020 [QSM87190.1]; I3U44_21030 [QSM88249.1]; I3U44_04740 [QSM90026.1]; I3U44_04765 [QSM90031.1]; I3U44_06485 (GlgA) [QSM90325.1]; I3U44_10900 [QSM91099.1]; I3U44_10195 [QSM90976.1]; I3U44_24460 [QSM88844.1]; I3U44_04760 [QSM90030.1]
GT20 (1): I3U44_22665 [QSM88527.1]
GT28 (1): I3U44_10345 (MurG) [QSM91684.1]
GT32 (1): I3U44_07620 (fragment) [QSM90529.1]
GT35 (2): I3U44_09560 [QSM90865.1]; I3U44_07055 (GlgP) [QSM90426.1]
GT39 (1): I3U44_05250 [QSM90118.1]
GT51 (2): I3U44_26135 [QSM89142.1]; I3U44_01990 (Pona2) [QSM89542.1]
GT53 (5): I3U44_07970 [QSM91636.1]; I3U44_00965 [QSM89366.1]; I3U44_00980 [QSM89369.1]; I3U44_00960 [QSM89365.1]; I3U44_07975 [QSM90590.1]
GT81 (1): I3U44_06460 [QSM90321.1]
GT85 (1): I3U44_00985 [QSM89370.1]
GT87 (5): I3U44_00515 [QSM89283.1]; I3U44_06250 [QSM90283.1]; I3U44_10240 [QSM90984.1]; I3U44_01320 [QSM89429.1]; I3U44_07950 (fragment) [QSM90586.1]
GT89 (1): I3U44_00905 [QSM91495.1]
GT119 (2): I3U44_10340 (FtsW) [QSM91001.1]; I3U44_00185 [QSM89225.1]
CE1 (4): I3U44_00915 [QSM89357.1]; I3U44_00920 [QSM89358.1]; I3U44_00910 [QSM89356.1]; I3U44_08255 [QSM90634.1]
CE4 (2): I3U44_15275 (PuuE) [QSM91786.1]; I3U44_05945 [QSM90233.1]
CE5 (6): I3U44_20405 [QSM88138.1]; I3U44_20185 [QSM88097.1]; I3U44_17260 [QSM87574.1]; I3U44_20180 [QSM91881.1]; I3U44_23800 [QSM91956.1]; I3U44_20170 [QSM91880.1]
CE9 (1): I3U44_01730 (NagA) (fragment) [QSM89499.1]
CE14 (3): I3U44_22015 (McA) [QSM88412.1]; I3U44_05765 (McA) [QSM90201.1]; I3U44_06305 (MshB) [QSM90293.1]
CBM2 (1): I3U44_12730 [QSM91424.1]
CBM48+GH13 (2): I3U44_13980 (GlgX) [QSM87004.1]; I3U44_07045 (GlgB) [QSM91623.1]
CBM50 (1): I3U44_11860 [QSM91270.1]
CBM50+CBM50+CBM50 (1): I3U44_26095 [QSM89135.1]